N-acetylneuraminate degradation in Filobacillus milosensis

Class: Amino-sugar metabolism. Proteins placed by automatic annotation (unreviewed entries).

Sub-pathway: D-fructose 6-phosphate from N-acetylneuraminate
Step 5 of 5: glucosamine-6-phosphate deaminase (EC 3.5.99.6). Genes: nagB (E3U55_02590, A0A4Y8IRV0)
  alpha-D-glucosamine 6-phosphate + H2O = beta-D-fructose 6-phosphate + NH4(+) [RHEA:12172]
